Pathway: Oxidative phosphorylation - Diuraphis noxia (Russian wheat aphid)
KEGG pathway dnx00190
Organism: Diuraphis noxia (Russian wheat aphid) (Eukaryotes > Animals > Insects > other Insecta)
Genes are placed on KEGG's reference pathway by orthology. The organism may not use every step.
Class: Metabolism > Energy metabolism

[Reactions]
- Succinate + Quinone => Fumarate + Hydroquinone. Quinone + Succinate <=> Hydroquinone + Fumarate (R02164, EC 1.3.5.1). Catalysed by succinate dehydrogenase (ubiquinone) flavoprotein subunit: SdhA (107161701); succinate dehydrogenase (ubiquinone) iron-sulfur subunit: 107169875; succinate dehydrogenase (ubiquinone) cytochrome b560 subunit: 107164693; succinate dehydrogenase (ubiquinone) membrane anchor subunit: SdhD (107166097).
- Ubiquinone + NADH + H+ => Ubiquinol + NAD+. Ubiquinone + NADH + H+ + 4 H+ <=> Ubiquinol + NAD+ + 4 H+ (R11945, EC 7.1.1.2). Catalysed by NADH-ubiquinone oxidoreductase chain 1: ND1 (17428420); NADH-ubiquinone oxidoreductase chain 2: ND2 (17428421); NADH-ubiquinone oxidoreductase chain 3: ND3 (17428414); NADH-ubiquinone oxidoreductase chain 4: ND4 (17428416); NADH-ubiquinone oxidoreductase chain 4L: ND4L (17428417); NADH-ubiquinone oxidoreductase chain 5: ND5 (17428415); NADH-ubiquinone oxidoreductase chain 6: ND6 (17428418); NADH dehydrogenase (ubiquinone) Fe-S protein 1: ND-75 (107173125); NADH dehydrogenase (ubiquinone) Fe-S protein 2: ND-49 (107170896); NADH dehydrogenase (ubiquinone) Fe-S protein 3: ND-30 (107165713); NADH dehydrogenase (ubiquinone) Fe-S protein 7: 107171011; NADH dehydrogenase (ubiquinone) Fe-S protein 8: ND-23 (107164981); NADH dehydrogenase (ubiquinone) flavoprotein 1: ND-51 (107162776); NADH dehydrogenase (ubiquinone) flavoprotein 2: ND-24 (107169711).
- Ubiquinone + Succinate <=> Ubiquinol + Fumarate (R13223, EC 1.3.5.1). Catalysed by succinate dehydrogenase (ubiquinone) flavoprotein subunit: SdhA; succinate dehydrogenase (ubiquinone) iron-sulfur subunit: 107169875.

[Other genes on the map]
- ND-18 (107172061): NADH dehydrogenase [ubiquinone] iron-sulfur protein 4, mitochondrial [K03937]
- ND-15 (107165987): NADH dehydrogenase [ubiquinone] iron-sulfur protein 5 [K03938]
- ND-13A (107165521): NADH dehydrogenase [ubiquinone] iron-sulfur protein 6, mitochondrial [K03939]
- NdufV3 (107167025): NADH dehydrogenase [ubiquinone] flavoprotein 3, mitochondrial [K03944]
- ND-MWFE (107164117): uncharacterized protein LOC107164117 [K03945]
- ND-B8 (107173753): NADH dehydrogenase [ubiquinone] 1 alpha subcomplex subunit 2 [K03946]
- ND-MLRQ (107166930): cytochrome c oxidase subunit NDUFA4 [K03948]
- ND-13B (107162005): NADH dehydrogenase [ubiquinone] 1 alpha subcomplex subunit 5 [K03949]
- ND-B14 (107165975): NADH dehydrogenase [ubiquinone] 1 alpha subcomplex subunit 6 [K03950]
- 107167188: NADH dehydrogenase [ubiquinone] 1 alpha subcomplex subunit 7-like [K03951]
- ND-19 (107163797): NADH dehydrogenase [ubiquinone] 1 alpha subcomplex subunit 8 [K03952]
- ND-39 (107169319): NADH dehydrogenase [ubiquinone] 1 alpha subcomplex subunit 9, mitochondrial [K03953]
- ND-42 (107172046): NADH dehydrogenase [ubiquinone] 1 alpha subcomplex subunit 10, mitochondrial [K03954]
- 107163661: acyl carrier protein, mitochondrial-like isoform X1 [K03955]
- 107165393: acyl carrier protein, mitochondrial-like [K03955]
- ND-B14.7 (107170063): uncharacterized protein LOC107170063 [K03956]
- ND-B17.2 (107169983): probable NADH dehydrogenase [ubiquinone] 1 alpha subcomplex subunit 12 [K11352]
- ND-B16.6 (107162161): NADH dehydrogenase [ubiquinone] 1 alpha subcomplex subunit 13 [K11353]
- ND-MNLL (107163414): uncharacterized protein LOC107163414 [K03957]
- 107163713: uncharacterized protein LOC107163713 [K03958]
- ND-B12 (107167206): NADH dehydrogenase [ubiquinone] 1 beta subcomplex subunit 3 [K03959]
- ND-SGDH (107165837): NADH dehydrogenase [ubiquinone] 1 beta subcomplex subunit 5, mitochondrial [K03961]
- ND-B17 (107172163): uncharacterized protein LOC107172163 [K03962]
- ND-B18 (107166155): NADH dehydrogenase [ubiquinone] 1 beta subcomplex subunit 7 [K03963]
- ND-ASHI (107171042): NADH dehydrogenase [ubiquinone] 1 beta subcomplex subunit 8, mitochondrial [K03964]
- ND-B22 (107168829): NADH dehydrogenase [ubiquinone] 1 beta subcomplex subunit 9 [K03965]
- 107163394: NADH dehydrogenase [ubiquinone] 1 beta subcomplex subunit 10-like [K03966]
- ND-PDSW (107171965): NADH dehydrogenase [ubiquinone] 1 beta subcomplex subunit 10-like [K03966]
- NP15.6 (107174053): NADH dehydrogenase [ubiquinone] 1 beta subcomplex subunit 11, mitochondrial [K11351]
- ND-B14.5B (107173040): NADH dehydrogenase [ubiquinone] 1 subunit C2 [K03968]
- RFeSP (107167663): cytochrome b-c1 complex subunit Rieske, mitochondrial [K00411; EC 7.1.1.8]
- CYTB (17428419): cytochrome b [K00412]
- 107161432: cytochrome c1, heme protein, mitochondrial-like [K00413]
- 107161437: cytochrome c1, heme protein, mitochondrial-like [K00413]
- UQCR-C2 (107163737): cytochrome b-c1 complex subunit 2, mitochondrial [K00415]
- 107171046: cytochrome b-c1 complex subunit 6, mitochondrial-like [K00416]
- 107163214: cytochrome b-c1 complex subunit 7-like [K00417]
- UQCR-Q (107168858): cytochrome b-c1 complex subunit 8 [K00418]
- ox (107163843): cytochrome b-c1 complex subunit 9 [K00419]
- 107166098: cytochrome b-c1 complex subunit 10-like [K00420]
- Cox10 (107162962): protoheme IX farnesyltransferase, mitochondrial [K02257; EC 2.5.1.141]
- COX3 (17428413): cytochrome c oxidase subunit III [K02262]
- COX1 (17428409): cytochrome c oxidase subunit I [K02256; EC 7.1.1.9]
- COX2 (17428410): cytochrome c oxidase subunit II [K02261]
- 107173504: cytochrome c oxidase subunit 4 isoform 1, mitochondrial-like [K02263]
- COX5A (107163603): cytochrome c oxidase subunit 5A, mitochondrial [K02264]
- 107169976: cytochrome c oxidase subunit 5B, mitochondrial-like [K02265]
- 107171289: cytochrome c oxidase subunit 5B, mitochondrial-like [K02265]
- 107165299: cytochrome c oxidase subunit 6A2, mitochondrial-like [K02266]
- 107161569: cytochrome c oxidase subunit 6C [K02268]
- 107170542: uncharacterized protein LOC107170542 [K02270]
- 107161654: cytochrome c oxidase subunit 7C, mitochondrial-like [K02272]
- Cox11 (107168097): cytochrome c oxidase assembly protein COX11, mitochondrial [K02258]
- 107170523: cytochrome c oxidase assembly protein COX15 homolog [K02259; EC 1.17.99.9]
- Cox17 (107166143): cytochrome c oxidase copper chaperone [K02260]
- 107161711: cytochrome c-like [K08738]
- blw (107163221): ATP synthase subunit alpha, mitochondrial [K02132]
- ATPsynbeta (107166078): ATP synthase subunit beta, mitochondrial [K02133; EC 7.1.2.2]
- 107169041: ATP synthase subunit gamma, mitochondrial-like [K02136]
- ATPsyngamma (107170128): ATP synthase subunit gamma, mitochondrial [K02136]
- ATPsyndelta (107164035): ATP synthase subunit delta, mitochondrial [K02134]
- sun (107166516): ATP synthase subunit epsilon, mitochondrial isoform X1 [K02135]
- ATPsynO (107173973): ATP synthase subunit O, mitochondrial [K02137]
- ATP6 (17428412): ATP synthase F0 subunit 6 [K02126]
- ATPsynB (107172477): ATP synthase subunit b, mitochondrial-like [K02127]
- ATPsynC (107173958): ATP synthase lipid-binding protein, mitochondrial [K02128]
- 107167258: ATP synthase subunit d, mitochondrial-like [K02138]
- ATPsynE (107168404): ATP synthase subunit e, mitochondrial [K02129]
- 107163687: putative ATP synthase subunit f, mitochondrial [K02130]
- 107168905: putative ATP synthase subunit f, mitochondrial [K02130]
- 107165711: ATP synthase subunit g, mitochondrial-like [K02140]
- 107171673: ATP synthase subunit g, mitochondrial-like [K02140]
- 107162738: ATP synthase-coupling factor 6, mitochondrial [K02131]
- ATP8 (17428411): ATP synthase F0 subunit 8 [K02125]
- 107169017: V-type proton ATPase catalytic subunit A [K02145; EC 7.1.2.2]
- Vha55 (107165980): V-type proton ATPase subunit B [K02147]
- Vha44 (107165452): V-type proton ATPase subunit C [K02148]
- 107169296: V-type proton ATPase subunit D-like [K02149]
- 107166057: V-type proton ATPase subunit E-like [K02150]
- Vha26 (107172011): V-type proton ATPase subunit E [K02150]
- Vha14-1 (107167145): V-type proton ATPase subunit F [K02151]
- 107162978: V-type proton ATPase subunit H-like [K02144]
- VhaSFD (107169467): V-type proton ATPase subunit H [K02144]
- Vha100-1 (107161977): V-type proton ATPase 116 kDa subunit a isoform 1 isoform X1 [K02154]
- Vha100-2 (107173057): V-type proton ATPase 116 kDa subunit a isoform 1 isoform X1 [K02154]
- 107163851: V-type proton ATPase 16 kDa proteolipid subunit [K02155]
- VhaPPA1-1 (107166001): V-type proton ATPase 21 kDa proteolipid subunit [K03661]
- VhaAC39-1 (107165748): V-type proton ATPase subunit d [K02146]
- 107171555: V-type proton ATPase subunit e 2-like [K02153]
- 107170493: uncharacterized protein LOC107170493 [K03662]
- Nurf-38 (107162494): inorganic pyrophosphatase [K11726; EC 3.6.1.1]

[Modules complete in this genome]
- NADH:ubiquinone oxidoreductase, mitochondria (M00142)
- NADH dehydrogenase (ubiquinone) Fe-S protein/flavoprotein complex, mitochondria (M00143)
- Succinate dehydrogenase (ubiquinone) (M00148)
- Cytochrome bc1 complex respiratory unit (M00151)
- F-type ATPase, eukaryotes (M00158)
